MapMan bin: Cell wall organisation > cell wall proteins > hydroxyproline-rich glycoprotein activities > extensin activities > extensin glycosylation > extensin serine O-alpha-galactosyltransferase
Species: Brassica rapa
Database: MapMan bin assignment (PLAZA 5.0)
Identifier: 21.4.1.3.3.1
Parent bin: Cell wall organisation > cell wall proteins > hydroxyproline-rich glycoprotein activities > extensin activities > extensin glycosylation

Genes assigned to this bin (1):
- BraA03t12409Z
